Organism: Nocardioides turkmenicus. Proteins placed by automatic annotation (unreviewed entries).

Sub-pathway: 1,4-dihydroxy-2-naphthoate from chorismate
Step 2 of 7: 2-succinyl-5-enolpyruvyl-6-hydroxy-3-cyclohexene-1-carboxylic-acid synthase (EC 2.2.1.9). Genes: menD (G5C66_21180, A0A6M1RCG4)
  isochorismate + 2-oxoglutarate + H(+) = 5-enolpyruvoyl-6-hydroxy-2-succinyl-cyclohex-3-ene-1-carboxylate + CO2 [RHEA:25593]
Step 4 of 7: o-succinylbenzoate synthase (EC 4.2.1.113). Genes: menC (G5C66_21185, A0A6M1RCG2)
  (1R,6R)-6-hydroxy-2-succinyl-cyclohexa-2,4-diene-1-carboxylate = 2-succinylbenzoate + H2O [RHEA:10196]
Step 6 of 7: 1,4-dihydroxy-2-naphthoyl-CoA synthase (EC 4.1.3.36). Genes: menB (G5C66_02385, A0A6M1R1J1)
  2-succinylbenzoyl-CoA + H(+) = 1,4-dihydroxy-2-naphthoyl-CoA + H2O [RHEA:26562]

Pathway: 1,4-dihydroxy-2-naphthoate biosynthesis (quinol/quinone metabolism) in Nocardioides turkmenicus.
